Biotin biosynthesis in Decorospora gaudefroyi

Class: Cofactor biosynthesis. Proteins placed by automatic annotation (unreviewed entries).

Other members. Genes: BDW02DRAFT_497516 (A0A6A5KA84), BDW02DRAFT_322782 (A0A6A5KGH6)
